Phosphotransferase system (PTS) - Actinobacillus lignieresii
KEGG pathway alig02060
Organism: Actinobacillus lignieresii (Prokaryotes > Bacteria > other Gammaproteobacteria > Actinobacillus)
Projected from a reference pathway through KEGG orthologs, so not all of it need apply to this organism.
Class: Environmental Information Processing > Membrane transport

The phosphoenolpyruvate (PEP)-dependent phosphotransferase system (PTS) is a major mechanism used by bacteria for uptake of carbohydrates, particularly hexoses, hexitols, and disaccharides, where the source of energy is from PEP. The PTS consists of two general components, enzyme I (EI) and histidine phosphocarrier protein (HPr), and of membrane-bound sugar specific permeases (enzymes II). Each enzyme II (EII) complex consists of one or two hydrophobic integral membrane domains (domains C and D) and two hydrophilic domains (domains A and B). EII complexes may exist as distinct proteins or as a single multidomain protein. The PTS catalyzes the uptake of carbohydrates and their conversion into their respective phosphoesters during transport. There are four successive phosphoryl transfers in the PTS. Initial autophosphorylation of EI, using PEP as a substrate, is followed by transfer of the phosphoryl group from EI to HPr. EIIA catalyzes the self-phosphoryl transfer from HPr after which the phosphoryl group is transferred to histidine or cysteine residues of EIIB. The sugar is transported through the membrane-bound EIIC and is phosphorylated by the appropriate sugar-specific EIIB.

Interactions and regulation (reference wiring, genes placed by orthology):
- ptsI activates ptsH by phosphorylation.
- ptsH activates crr, ptsB, mtlA, the complex of manZ_1/manZ_2 + manY_1/manY_2 + manX_1/manX_2 and the complex of ulaA_1/ulaA_2 + ulaC + ulaA_1/sgaB by phosphorylation.
- crr is linked to D-Glucose 6-phosphate (relation type not given).
- The complex of manZ_1/manZ_2 + manY_1/manY_2 + manX_1/manX_2 is linked to D-Mannose 6-phosphate (relation type not given).
- crr is linked to Maltose 6'-phosphate/D-Glucose 6-phosphate (relation type not given).
- ptsB is linked to Sucrose 6-phosphate (relation type not given).
- crr is linked to Arbutin 6-phosphate/Salicin 6-phosphate/6-Phospho-beta-D-glucosyl-(1,4)-D-glucose (relation type not given).
- crr is linked to N-Acetylmuramic acid 6-phosphate (relation type not given).
- crr is linked to alpha,alpha'-Trehalose 6-phosphate (relation type not given).
- mtlA is linked to D-Mannitol 1-phosphate (relation type not given).
- The complex of ulaA_1/ulaA_2 + ulaC + ulaA_1/sgaB is linked to L-Ascorbate 6-phosphate (relation type not given).
- ptsI activates ptsN2/ptsH by phosphorylation.
- ptsN2/ptsH activates fruA by phosphorylation.
- D-Glucose is linked to crr (relation type not given).
- D-Mannose is linked to the complex of manZ_1/manZ_2 + manY_1/manY_2 + manX_1/manX_2 (relation type not given).
- fruK is linked to beta-D-Fructose 1,6-bisphosphate (relation type not given).
- Maltose/D-Glucose is linked to crr (relation type not given).
- Sucrose is linked to ptsB (relation type not given).
- Arbutin/Salicin/Cellobiose is linked to crr (relation type not given).
- Nitrogen is linked to ptsN1 (relation type not given).
- alpha,alpha-Trehalose is linked to crr (relation type not given).
- N-Acetylmuramate is linked to crr (relation type not given).
- Mannitol is linked to mtlA (relation type not given).
- Ascorbate is linked to the complex of ulaA_1/ulaA_2 + ulaC + ulaA_1/sgaB (relation type not given).

Genes:
- ptsI (NCTC10568_01639): phosphoenolpyruvate-protein phosphotransferase [K08483; EC 2.7.3.9]
- ptsH (NCTC10568_01638): PTS system phosphocarrier protein HPr [K02784]
- crr (NCTC10568_01640): PTS system glucose-specific transporter [K02777; EC 2.7.1.-]
- ptsB (NCTC10568_01633): phosphotransferase system enzyme II,sucrose-specific, factor IIBC [K02810; EC 2.7.1.211]
- mtlA (NCTC10568_01992): PTS system mannitol-specific EIICBA component [K02800; EC 2.7.1.197]
- manX_1 (NCTC10568_01727): phosphotransferase system enzyme II,mannose-specific, factor IIAB [K02794; EC 2.7.1.191]
- manX_2 (NCTC10568_02029): phosphotransferase system,mannose/fructose/N -acetylgalactosamine-specific component IIB [K02794; EC 2.7.1.191]
- manY_1 (NCTC10568_01728): PTS system mannose-specific transporter subunit IIC [K02795]
- manY_2 (NCTC10568_02028): PTS system mannose/fructose/sorbose family transporter subunit IIC [K02795]
- manZ_1 (NCTC10568_01729): PTS system mannose-specific transporter subunit IID [K02796]
- manZ_2 (NCTC10568_02027): PTS system mannose-specific transporter subunit IID [K02796]
- ulaC (NCTC10568_02070): PTS system enzyme II-A permease [K02821; EC 2.7.1.194]
- ulaA_1 (NCTC10568_02071): PTS ascorbate-specific subunit IIBC [K02822, K03475; EC 2.7.1.194]
- sgaB (NCTC10568_02087): phosphotransferase system, galactitol-specific IIB component [K02822; EC 2.7.1.194]
- ulaA_2 (NCTC10568_02086): PTS system ascorbate-specific transporter subunit IIC [K03475]
- ptsN2 (NCTC10568_01178): bifunctional PTS system fructose-specific transporter subunit IIA/HPr protein [K11183; EC 2.7.1.202]
- fruA (NCTC10568_01180): phosphotransferase system, fructose-specific IIC component [K02770; EC 2.7.1.202]
- fruK (NCTC10568_01179): 1-phosphofructokinase [K00882; EC 2.7.1.56]
- ptsN1 (NCTC10568_01188): PTS system, nitrogen regulatory IIA-like protein [K02806; EC 2.7.1.-]
